One subsystem of 753.27 (emmamglass/PATHGENN), a genome-scale metabolic model of Pasteurella canis: 10 reactions and 15 genes.
The model file names no subsystems; reactions are grouped by the subsystem or pathway that their identifiers have in BiGG, VMH, KEGG or MetaCyc, so a group may be only a fragment of its pathway.
Gene identifiers with a prefix, such as cthm:CFE_0172, appear to be sequence matches in KEGG and can belong to other species.

1. carbon-monoxide,water:ferredoxin oxidoreductase, EC 1.2.7.4
   Reducedferredoxin + CO2 + 3 H+ <=> CO + Oxidizedferredoxin + H2O  (cytosol)
   Genes: cthm:CFE_0172 or dca:Desca_0852

2. S-FORMYLGLUTATHIONE-HYDROLASE-RXN, EC 3.1.2.12
   S-Formylglutathione + H2O <=> GSH + Formate + H+  (cytosol)
   Genes: pgi:PG_0425

3. Formate dehydrogenase (NADP+), EC 1.17.1.10, 1.2.1.43
   NADP + Formate => NADPH + CO2  (cytosol)
   Genes: daf:Desaf_1699

4. rxn07849, EC 1.2.99.5
   Formylmethanofuran + H2O <=> Methanofuran + Formate  (cytosol)
   Genes: afg:AFULGI_00004370

5. Fructose-Bisphosphate Aldolase, Putative, EC 4.1.2.13
   Glycerone-phosphate + Glyceraldehyde3-phosphate <=> D-fructose-1,6-bisphosphate  (cytosol)
   Genes: dov:DSCO28_33870 or pmp:Pmu_14730 or pdag:4362423_01916

6. Phosphofructokinase, EC 2.7.1.11
   ATP + D-fructose-6-phosphate <=> ADP + H+ + D-fructose-1,6-bisphosphate  (cytosol)
   Genes: pmu:PM0069

7. Fructose-1,6-Bisphosphatase, Putative / D-Fructose-1,6-Bisphosphate 1-Phosphohydrolase, Putative / Fbpase, Putative, EC 3.1.3.11
   H2O + D-fructose-1,6-bisphosphate <=> Phosphate + D-fructose-6-phosphate  (cytosol)
   Genes: pmu:PM1482 or paet:NCTC13378_01340

8. 5,10-methylenetetrahydromethanopterin:glycine hydroxymethyltransferase, EC 2.1.2.-, 2.1.2.1
   H4MPT + L-Serine <=> 5,10-Methylenetetrahydromethanopterin + H2O + Glycine  (cytosol)
   Genes: fnc:HMPREF0946_01282 or pmu:PM0225

9. (2S)-Lactyl-2-Diphospho-5'-Guanosine:7,8-Didemethyl-8-Hydroxy-5-Deazariboflavin Lactylphosphotransferase, EC 2.7.8.28
   7,8-didemethyl-8-hydroxy-5-deazariboflavin + lactyl-(2)-diphospho-(5')-guanosine => 10-[(2S,3S,4R)-5-{[(1S)-1-carboxylatoethyl phosphonato]oxy}-2,3,4-trihydroxypentyl]-8-hydroxy- 2,4-dioxo-2H,3H,4H,10H-pyrimido[4,5-b]quinolin-3-ide + H+ + GMP  (cytosol)
   Genes: mcub:MCBB_0215

10. L-glutamate:coenzyme gamma-F420-2 (ADP-forming), EC 6.3.2.32
   Coenzyme F420 + ATP + L-Glutamate => 5-O-({[(2S)-1-{[(1S)-1-carboxylato-4-{[(1S)-1-carboxylato-4-{[(1S)-1,3-dicarboxylatopropyl]amino}-4-oxobutyl]amino}-4-oxobutyl]amino}-1-oxopropan-2-yl]oxy}phosphinato)-1-deoxy-1-(8-hydroxy-2,4-dioxo-2H-pyrimido[4,5-b]quinolin-3-id-10(4H)-yl)-D-ribitol + ADP + Phosphate + H+  (cytosol)
   Genes: mmet:MCMEM_1893

Subsystem: Methane metabolism